Cellular respiration > oxidative phosphorylation > NADH dehydrogenase complex > non-core modules > alpha subcomplex > component NDUFA8
Arabidopsis thaliana, MapMan bin assignment (PLAZA 5.0)

Identifier: 2.4.1.4.1.7
Parent bin: Cellular respiration > oxidative phosphorylation > NADH dehydrogenase complex > non-core modules > alpha subcomplex

Genes assigned to this bin (2):
- AT3G06310 (Cox19-like CHCH family protein)
- AT5G18800 (Cox19-like CHCH family protein)
